Organism: Halothece sp. PCC 7418, genome GCF_000317635.1 (Cyanobacteriota); 11 of 21 orthologous groups of one pathway present.

- TufA, Translation elongation factor EF-Tu, a GTPase (COG0050): PCC7418_RS06810 (WP_015225446.1, 409 aa)
- Pth, Peptidyl-tRNA hydrolase (COG0193; EC 3.1.1.29): PCC7418_RS04170 (WP_015224928.1, 193 aa)
  an N-acyl-L-alpha-aminoacyl-tRNA + H2O = an N-acyl-L-amino acid + a tRNA + H(+)
- PrfA, Protein chain release factor RF1 (COG0216): PCC7418_RS15625 (WP_015227155.1, 364 aa)
- Efp, Translation elongation factor P (EF-P)/translation initiation factor 5A (eIF-5A) (COG0231): PCC7418_RS14460 (WP_015226930.1, 186 aa)
- Tsf, Translation elongation factor EF-Ts (COG0264): PCC7418_RS02420 (WP_015224583.1, 210 aa)
- InfC, Translation initiation factor IF-3 (COG0290): PCC7418_RS16380 (WP_015227303.1, 176 aa)
- FusA, Translation elongation factor EF-G, a GTPase (COG0480): PCC7418_RS06815 (WP_015225447.1, 691 aa), PCC7418_RS12420 (WP_015226539.1, 675 aa)
- InfB, Translation initiation factor IF-2, a GTPase (COG0532): PCC7418_RS11865 (WP_015226429.1, 1031 aa)
- PrfB, Protein chain release factor PrfB (COG1186): PCC7418_RS13940 (WP_015226829.1, 368 aa)
- eRF1, Peptide chain release factor 1 (eRF1) (COG1503): PCC7418_RS18645 (WP_015227738.1, 382 aa)
- PrfC, Peptide chain release factor RF-3 (COG4108): PCC7418_RS10615 (WP_015226180.1, 542 aa)
Not found in this genome: SUI1 (COG0023), InfA (COG0361), SUI2 (COG1093), GCD2 (COG1184), GCD7 (COG1601), TIF6 (COG1976), EFB1 (COG2092), SelB (COG3276), TEF1 (COG5256), GCD11 (COG5257)

Pathway or system: Translation factors.
